Organism: Brachypodium distachyon
Source: MapMan bin assignment (PLAZA 5.0)

Genes assigned to this bin (1):
- LOC100838580 (bifunctional phosphatase IMPL2, chloroplastic)

MapMan bin: Amino acid metabolism > biosynthesis > glutamate family > histidine > histidinol-phosphate phosphatase
Identifier: 4.1.1.2.8
Parent bin: Amino acid metabolism > biosynthesis > glutamate family > histidine
